TCA cycle VI (Helicobacter) in Chlorella ohadii
Subsystem of Chlorella Ohadii GEM (fayazsoleymani/c_ohadii_GEM), a genome-scale metabolic model of Chlorella ohadii. It holds 5 reactions and 9 genes.
The model file names no subsystems; reactions are grouped by the subsystem or pathway that their identifiers have in BiGG, VMH, KEGG or MetaCyc, so a group may be only a fragment of its pathway.

1. fumarase;fumarase B;fumarate hydratase;fumarase C;fumarase A, EC 4.2.1.2
   H2O + fumarate => (S)-malate  (mitochondrion)
   Genes: KAI7836418.1

2. D-threo-isocitrate hydro-lyase (cis-aconitate-forming);aconitate hydratase;aconitase
   D-threo-isocitrate => cis-aconitate + H2O  (mitochondrion)
   Genes: KAI7840319.1

3. citrate dehydratase;aconitase;aconitate hydratase;citrate hydro-lyase;citrate hydro-lyase (cis-aconitate-forming);Cytoplasmic aconitate hydratase
   cis-aconitate + H2O => citrate  (mitochondrion)
   Genes: KAI7840319.1

4. NADP+-dependent isocitrate dehydrogenase;NADP-dependent isocitrate dehydrogenase, EC 1.1.1.42
   2-oxoglutarate + CO2 + NADPH => NADP+ + D-threo-isocitrate  (cytoplasm)
   Genes: KAI7835418.1

5. citrate synthase, EC 2.3.3.3, 2.3.3.16, 2.3.3.1
   oxaloacetate [mitochondrion] + H2O [mitochondrion] + acetyl-CoA [mitochondrion] => pmet_CITSYN-RXN [0]
   Genes: KAI7838692.1 or KAI7839387.1 or KAI7838041.1 or KAI7838691.1 or KAI7837259.1 or KAI7838690.1 Closed in the default model.